A KEGG organism pathway
Organism: Sodalis glossinidius (Prokaryotes > Bacteria > Enterobacteria > Sodalis)
Genes are placed on KEGG's reference pathway by orthology. The organism may not use every step.

## Reactions
Succinate + Quinone => Fumarate + Hydroquinone. Quinone + Succinate <=> Hydroquinone + Fumarate (R02164, EC 1.3.5.1). Catalysed by succinate dehydrogenase flavoprotein subunit: SG0874; succinate dehydrogenase iron-sulfur subunit: SG0875; succinate dehydrogenase cytochrome b subunit: SG0872; succinate dehydrogenase membrane anchor subunit: SG0873; succinate dehydrogenase iron-sulfur subunit: SG1547; succinate dehydrogenase subunit D: SG1548.
Ubiquinone + NADH + H+ => Ubiquinol + NAD+. Ubiquinone + NADH + H+ + 4 H+ <=> Ubiquinol + NAD+ + 4 H+ (R11945, EC 7.1.1.2). Catalysed by NADH-quinone oxidoreductase subunit A: SG1601; NADH-quinone oxidoreductase subunit B: SG1600; NADH-quinone oxidoreductase subunit E: SG1598; NADH-quinone oxidoreductase subunit F: SG1597; NADH-quinone oxidoreductase subunit G: SG1596; NADH-quinone oxidoreductase subunit H: SG1595; NADH-quinone oxidoreductase subunit I: SG1594; NADH-quinone oxidoreductase subunit J: SG1593; NADH-quinone oxidoreductase subunit K: SG1592; NADH-quinone oxidoreductase subunit L: SG1591; NADH-quinone oxidoreductase subunit M: SG1590; NADH-quinone oxidoreductase subunit N: SG1589; NADH-quinone oxidoreductase subunit C/D: SG1599.

## Other genes on the map
SG1073: NADH dehydrogenase [K03885; EC 1.6.5.9]
SG0663: cytochrome o ubiquinol oxidase C subunit (protoheme IX farnesyltransferase) [K02257; EC 2.5.1.141]
SG0664: cytochrome o ubiquinol oxidase subunit IV [K02300]
SG0665: cytochrome o ubiquinol oxidase subunit III [K02299]
SG0666: cytochrome o ubiquinol oxidase subunit I [K02298; EC 7.1.1.3]
SG0667: cytochrome o ubiquinol oxidase subunit II [K02297; EC 7.1.1.3]
SG0880: cytochrome d ubiquinol oxidase subunit I [K00425; EC 7.1.1.7]
SG0881: cytochrome d ubiquinol oxidase subunit II [K00426; EC 7.1.1.7]
SG2412: ATP synthase alpha subunit [K02111; EC 7.1.2.2, 7.2.2.1]
SG2414: ATP synthase beta subunit [K02112; EC 7.1.2.2, 7.2.2.1]
SG2413: ATP synthase gamma subunit [K02115]
SG2411: ATP synthase delta subunit [K02113]
SG2415: ATP synthase epsilon subunit [K02114]
SG2408: ATP synthase subunit A [K02108]
SG2410: ATP synthase subunit B [K02109]
SG2409: ATP synthase subunit C [K02110]
SG0355: inorganic pyrophosphatase [K01507; EC 3.6.1.1]
SG1736: polyphosphate kinase [K00937; EC 2.7.4.1]

The pathway described above: Oxidative phosphorylation - Sodalis glossinidius
KEGG pathway sgl00190
Class: Metabolism > Energy metabolism

## Modules complete in this genome
NADH:quinone oxidoreductase, prokaryotes (M00144)
Succinate dehydrogenase, prokaryotes (M00149)
Cytochrome o ubiquinol oxidase (M00417)
F-type ATPase, prokaryotes and chloroplasts (M00157)
